Pathway: Amino sugar and nucleotide sugar metabolism - Metallosphaera hakonensis JCM 8857 = DSM 7519
KEGG pathway mhk00520
Organism: Metallosphaera hakonensis JCM 8857 = DSM 7519 (Prokaryotes > Archaea > Thermoproteota > Metallosphaera)
Derived from the reference map by orthology, which does not show that the pathway is active here.
Class: Metabolism > Glycan biosynthesis and metabolism

[UDP-GalNAc biosynthesis, Fru-6P => UDP-GalNAc (module M01002, complete in this genome)]
Step 1: D-Fructose 6-phosphate => D-Glucosamine 6-phosphate. L-Glutamine + D-Fructose 6-phosphate <=> L-Glutamate + D-Glucosamine 6-phosphate (R00768, EC 2.6.1.16). Catalysed by glutamine---fructose-6-phosphate transaminase (isomerizing): glmS (DFR87_10695).
Step 2: D-Glucosamine 6-phosphate <=> D-Galactosamine 6-phosphate (R12220, EC 5.1.3.42). Catalysed by D-glucosamine-6-phosphate 4-epimerase: DFR87_08095, DFR87_09415.
Step 3: D-Galactosamine 6-phosphate <=> alpha-D-Galactosamine 1-phosphate (R12221, EC 5.4.2.13). Catalysed by phosphogalactosamine/phosphoglucosamine mutase: glmM (DFR87_05590).
Step 4: alpha-D-Galactosamine 1-phosphate => N-Acetyl-alpha-D-galactosamine 1-phosphate. Acetyl-CoA + alpha-D-Galactosamine 1-phosphate <=> CoA + N-Acetyl-alpha-D-galactosamine 1-phosphate (R12242, EC 2.3.1.276). Catalysed by UDP-N-acetylglucosamine diphosphorylase / glucose-1-phosphate thymidylyltransferase / UDP-N-acetylgalactosamine diphosphorylase / glucosamine-1-phosphate N-acetyltransferase / galactosamine-1-phosphate N-acetyltransferase: DFR87_06630.
Step 5: N-Acetyl-alpha-D-galactosamine 1-phosphate <=> UDP-N-acetyl-D-galactosamine. UTP + N-Acetyl-alpha-D-galactosamine 1-phosphate <=> Diphosphate + UDP-N-acetyl-D-galactosamine (R10183, EC 2.7.7.83). Catalysed by UDP-N-acetylglucosamine diphosphorylase / glucose-1-phosphate thymidylyltransferase / UDP-N-acetylgalactosamine diphosphorylase / glucosamine-1-phosphate N-acetyltransferase / galactosamine-1-phosphate N-acetyltransferase: DFR87_06630.

[UDP-GlcNAc biosynthesis, prokaryotes, Fru-6P => UDP-GlcNAc (module M00909, complete in this genome)]
Step 1: D-Fructose 6-phosphate => D-Glucosamine 6-phosphate. Reaction R00768 (glmS), as in step 1 of module M01002.
Step 2: D-Glucosamine 6-phosphate <=> alpha-D-Glucosamine 1-phosphate. alpha-D-Glucosamine 1-phosphate <=> D-Glucosamine 6-phosphate (R02060, EC 5.4.2.10). Catalysed by phosphogalactosamine/phosphoglucosamine mutase: glmM.
Step 3: alpha-D-Glucosamine 1-phosphate => N-Acetyl-alpha-D-glucosamine 1-phosphate. Acetyl-CoA + alpha-D-Glucosamine 1-phosphate <=> CoA + N-Acetyl-alpha-D-glucosamine 1-phosphate (R05332, EC 2.3.1.157). Catalysed by UDP-N-acetylglucosamine diphosphorylase / glucose-1-phosphate thymidylyltransferase / UDP-N-acetylgalactosamine diphosphorylase / glucosamine-1-phosphate N-acetyltransferase / galactosamine-1-phosphate N-acetyltransferase: DFR87_06630.
Step 4: N-Acetyl-alpha-D-glucosamine 1-phosphate => UDP-N-acetyl-alpha-D-glucosamine. UTP + N-Acetyl-alpha-D-glucosamine 1-phosphate <=> Diphosphate + UDP-N-acetyl-alpha-D-glucosamine (R00416, EC 2.7.7.23). Catalysed by UDP-N-acetylglucosamine diphosphorylase / glucose-1-phosphate thymidylyltransferase / UDP-N-acetylgalactosamine diphosphorylase / glucosamine-1-phosphate N-acetyltransferase / galactosamine-1-phosphate N-acetyltransferase: DFR87_06630.

[Further reactions]
D-Mannose 1-phosphate <=> GDP-mannose. GTP + D-Mannose 1-phosphate <=> Diphosphate + GDP-mannose (R00885, EC 2.7.7.13). Catalysed by mannose-1-phosphate guanylyltransferase: DFR87_09080.
UDP-glucose <=> UDP-alpha-D-galactose (R00291, EC 5.1.3.2). Catalysed by UDP-glucose 4-epimerase: DFR87_05940.
D-Glucose 1-phosphate => dTDP-glucose. dTTP + D-Glucose 1-phosphate <=> Diphosphate + dTDP-glucose (R02328, EC 2.7.7.24). Catalysed by glucose-1-phosphate thymidylyltransferase: DFR87_09430, DFR87_10690; UDP-N-acetylglucosamine diphosphorylase / glucose-1-phosphate thymidylyltransferase / UDP-N-acetylgalactosamine diphosphorylase / glucosamine-1-phosphate N-acetyltransferase / galactosamine-1-phosphate N-acetyltransferase: DFR87_06630.
UDP-glucose => UDP-6-sulfoquinovose. UDP-glucose + Sulfite <=> UDP-6-sulfoquinovose + H2O (R05775, EC 3.13.1.1). Catalysed by UDP-sulfoquinovose synthase: DFR87_05700.

[Modules complete in this genome]
UDP-GlcNAc biosynthesis, prokaryotes, Fru-6P => UDP-GlcNAc (M00909)
UDP-GalNAc biosynthesis, Fru-6P => UDP-GalNAc (M01002)
